Organism: Arabidopsis thaliana
Source: MapMan bin assignment (MapMan store resource 532)

Genes assigned to this bin (1):
- ndhB (NADH dehydrogenase subunit 2)

MapMan bin: Photosynthesis > photophosphorylation > chlororespiration > NADH dehydrogenase-like (NDH) complex > membrane subcomplex M > component NdhB
Identifier: 1.1.8.1.1.2
Parent bin: Photosynthesis > photophosphorylation > chlororespiration > NADH dehydrogenase-like (NDH) complex > membrane subcomplex M
